Biosynthesis of various plant secondary metabolites - Cupriavidus pauculus
KEGG pathway cpau00999
Organism: Cupriavidus pauculus (Prokaryotes > Bacteria > Betaproteobacteria > Cupriavidus)
Derived from the reference map by orthology, which does not show that the pathway is active here.
Class: Metabolism > Biosynthesis of other secondary metabolites

[Reactions]
* L-Methionine => S-Adenosyl-L-methionine. Orthophosphate + Diphosphate + S-Adenosyl-L-methionine <=> ATP + L-Methionine + H2O (R00177, EC 2.5.1.6). Catalysed by S-adenosylmethionine synthetase: EHF44_04620.
* cis-beta-D-Glucosyl-2-hydroxycinnamate => cis-2-Hydroxycinnamate. cis-beta-D-Glucosyl-2-hydroxycinnamate + H2O <=> cis-2-Hydroxycinnamate + D-Glucose (R04998, EC 3.2.1.21). Catalysed by beta-glucosidase: bglX (EHF44_19830).
* 3-Dehydroshikimate => 3,5-Dehydroshikimate. 3-Dehydroshikimate + NADP+ <=> 3,5-Dehydroshikimate + NADPH + H+ (R12885, EC 1.1.1.25). Catalysed by shikimate dehydrogenase: EHF44_08090.

[Compounds on the reference map, across all species]
S-Adenosyl-L-methionine; Acetyl-CoA; Oxaloacetate; L-Aspartate; L-Methionine; Phosphoenolpyruvate; L-Tryptophan; L-Phenylalanine; L-Tyrosine; Malonyl-CoA; Anthranilate; Agmatine; p-Coumaroyl-CoA; Chorismate; Prephenate; Caffeoyl-CoA; Geranylgeranyl diphosphate; Feruloyl-CoA; trans-Cinnamate; trans,trans-Farnesyl diphosphate; Indole; Shikimate; Coniferyl alcohol; Squalene; Bergaptol; Xanthotoxol; (S)-2,3-Epoxysqualene; 1-O-Galloyl-beta-D-glucose; 3-(2-Hydroxyphenyl)propanoate; Gallate; Scopolin; Bergapten; Scopoletin; trans-2-Hydroxycinnamate; Xanthotoxin; Isopimpinellin; Dihydrocoumarin; 3-Dehydroshikimate; 5-Hydroxyxanthotoxin; Indoleglycerol phosphate; p-Coumaroylagmatine; Pentagalloylglucose; DIMBOA-glucoside; trans-beta-D-Glucosyl-2-hydroxycinnamate; Nicotianamine; (+)-Pinoresinol; cis-2-Hydroxycinnamate; cis-beta-D-Glucosyl-2-hydroxycinnamate; Coumarin; Zeaxanthin; Dronabinol; Cannabidiol; Gramine; Hordatine A; Hordatine B; Crocetin; Crocin; beta-Amyrin; Echinocystic acid; Ginsenoside Rg1; Quillaic acid; Angelicin; Esculetin; Fraxetin; Marmesin; Psoralen; Scoparone; Umbelliferone; Deoxypodophyllotoxin; Dihydroanhydropodorhizol; Lariciresinol; Matairesinol; Cannabidiolic acid; Podophyllotoxin; 3-Hydroxyindolin-2-one; Indolin-2-one; 2'-Deoxymugineic acid; 3''-Deamino-3''-oxonicotianamine; Mugineic acid; 3-Epihydroxymugineic acid; 3-Epihydroxy-2'-deoxymugineic acid; HBOA; DIBOA; DIBOA-glucoside; Picrocrocin; Safranal; Oleanolic acid; trans-Crocetin (beta-D-glucosyl) (beta-D-gentibiosyl) ester; TRIBOA-glucoside; Isoscopoletin; Osthenol; Demethylsuberosin; Secoisolariciresinol; Feruloylagmatine; (+)-Columbianetin; Crocetin dialdehyde; (3S)-3-Hydroxycyclocitral; Dammarenediol-II; beta-D-Glucosyl crocetin; Bis(beta-D-glucosyl) crocetin; beta-D-Gentiobiosyl crocetin; Cannabigerolate; 3,5,7-Trioxododecanoyl-CoA; 2,4-Dihydroxy-6-pentylbenzoate; (-)-Lariciresinol; (-)-Pinoresinol; (+)-Secoisolariciresinol; Ginsenoside Rb1; Protopanaxadiol; Protopanaxatriol; Ginsenoside Rd; Ginsenoside Rg3; Ginsenoside F2; Ginsenoside F1; beta-Citraurin; Bursehernin; (-)-5'-Demethylyatein; Pluviatolide; 6-Hydroxyferuloyl-CoA; 3-(Aminomethyl)indole; (1H-Indol-3-yl)-N-methylmethanamine; Delta9-Tetrahydrocannabinolate; Sideretin; 2,4-Dihydroxycinnamoyl-CoA; Ginsenoside C-K; (20S)-Ginsenoside Rh2; Ginsenoside Rh1; Bergamottin; Epoxybergamottin; 6',7'-Dihydroxybergamottin; 3,5-Dehydroshikimate; 5,8-Dihydroxypsoralen; 8-Hydroxybergapten; 6,7,8-Trihydroxycoumarin; Quillaic acid 3-O-beta-D-glucuronide; Quillaic acid 3-O-beta-D-galactosyl-1,2-beta-D-glucuronide; Quillaic acid 3-O-beta-D-xylosyl-1,3-(beta-D-galactosyl-1,2)-beta-D-glucuronide; Quillaic acid 3-O-alpha-L-rhamnosyl-1,3-(beta-D-galactosyl-1,2)-beta-D-glucuronide; Quillaic acid 3-O-beta-D-xylosyl-1,3-(beta-D-galactosyl-1,2)-beta-D-glucuronide-28-O-beta-D-fucoside; Quillaic acid 3-O-alpha-L-rhamnosyl-1,3-(beta-D-galactosyl-1,2)-beta-D-glucuronide-28-O-beta-D-fucoside; Quillaic acid 3-O-beta-D-xylosyl-1,3-(beta-D-galactosyl-1,2)-beta-D-glucuronide-28-O-alpha-L-rhamnosyl-1,2-beta-D-fucoside; Quillaic acid 3-O-alpha-L-rhamnosyl-1,3-(beta-D-galactosyl-1,2)-beta-D-glucuronide-28-O-alpha-L-rhamnosyl-1,2-beta-D-fucoside; Quillaic acid 3-O-beta-D-xylosyl-1,3-(beta-D-galactosyl-1,2)-beta-D-glucuronide-28-O-beta-D-xylosyl-1,4-alpha-L-rhamnosyl-1,2-beta-D-fucoside; Quillaic acid 3-O-alpha-L-rhamnosyl-1,3-(beta-D-galactosyl-1,2)-beta-D-glucuronide-28-O-beta-D-xylosyl-1,4-alpha-L-rhamnosyl-1,2-beta-D-fucoside; Quillaic acid 3-O-beta-D-xylosyl-1,3-(beta-D-galactosyl-1,2)-beta-D-glucuronide-28-O-beta-D-xylosyl-1,3-beta-D-xylosyl-1,4-alpha-L-rhamnosyl-1,2-beta-D-fucoside; Quillaic acid 3-O-alpha-L-rhamnosyl-1,3-(beta-D-galactosyl-1,2)-beta-D-glucuronide-28-O-beta-D-xylosyl-1,3-beta-D-xylosyl-1,4-alpha-L-rhamnosyl-1,2-beta-D-fucoside; Quillaic acid 3-O-beta-D-xylosyl-1,3-(beta-D-galactosyl-1,2)-beta-D-glucuronide-28-O-beta-D-apiosyl-1,3-beta-D-xylosyl-1,4-alpha-L-rhamnosyl-1,2-beta-D-fucoside; Quillaic acid 3-O-alpha-L-rhamnosyl-1,3-(beta-D-galactosyl-1,2)-beta-D-glucuronide-28-O-beta-D-apiosyl-1,3-beta-D-xylosyl-1,4-alpha-L-rhamnosyl-1,2-beta-D-fucoside; Quillaic acid 3-O-beta-D-xylosyl-1,3-(beta-D-galactosyl-1,2)-beta-D-glucuronide 28-O-beta-D-apiosyl-1,3-beta-D-xylosyl-1,4-(beta-D-glucosyl-1,3)-alpha-L-rhamnosyl-1,2-(alpha-L-rhamnosyl-1,3)-4-O-acetyl-beta-D-fucoside

[Related pathways]
* Glycolysis / Gluconeogenesis; Citrate cycle (TCA cycle); Cysteine and methionine metabolism; Phenylalanine, tyrosine and tryptophan biosynthesis; Terpenoid backbone biosynthesis
